One subsystem of EMBL GEMs Bacillus alkalitelluris DSM 16976, a genome-scale metabolic model of Bacillus alkalitelluris DSM 16976: 17 reactions and 25 genes.
The model file names no subsystems; reactions are grouped by the subsystem or pathway that their identifiers have in BiGG, VMH, KEGG or MetaCyc, so a group may be only a fragment of its pathway.

1. 3-deoxy-D-arabino-heptulosonate 7-phosphate synthetase, EC 2.5.1.54
   D-Erythrose 4-phosphate + H2O + Phosphoenolpyruvate → 2-Dehydro-3-deoxy-D-arabino-heptonate 7-phosphate + Phosphate  (cytosol)
   Genes: WP_078545050.1

2. 3-dehydroquinate synthase, EC 4.2.3.4
   2-Dehydro-3-deoxy-D-arabino-heptonate 7-phosphate → 3-Dehydroquinate + Phosphate  (cytosol)
   Genes: WP_078546083.1

3. 3-dehydroquinate dehydratase, irreversible, EC 4.2.1.10
   3-Dehydroquinate → 3-Dehydroshikimate + H2O  (cytosol)
   Genes: WP_078544041.1

4. Shikimate dehydrogenase, EC 1.1.1.282
   3-Dehydroshikimate + H+ + NADPH ⇌ NADP+ + Shikimate  (cytosol)
   Genes: WP_078545506.1

5. Shikimate kinase, EC 2.7.1.71
   ATP + Shikimate → ADP + H+ + Shikimate 5-phosphate  (cytosol)
   Genes: WP_078545710.1

6. 3-phosphoshikimate 1-carboxyvinyltransferase, EC 2.5.1.19
   Phosphoenolpyruvate + Shikimate 5-phosphate ⇌ 5-O-(1-Carboxyvinyl)-3-phosphoshikimate + Phosphate  (cytosol)
   Genes: WP_078546093.1

7. Chorismate synthase, EC 4.2.3.5
   5-O-(1-Carboxyvinyl)-3-phosphoshikimate → Chorismate + Phosphate  (cytosol)
   Genes: WP_078546081.1

8. Anthranilate synthase, EC 4.1.3.27
   Chorismate + L-Glutamine → Anthranilate + L-Glutamate + H+ + Pyruvate  (cytosol)
   Genes: WP_078548839.1 or (WP_078543181.1 and WP_078546085.1)

9. Anthranilate phosphoribosyltransferase, EC 2.4.2.18
   Anthranilate + 5-Phospho-alpha-D-ribose 1-diphosphate → Diphosphate + N-(5-Phospho-D-ribosyl)anthranilate  (cytosol)
   Genes: WP_078546086.1

10. Phosphoribosylanthranilate isomerase (irreversible), EC 5.3.1.24
   N-(5-Phospho-D-ribosyl)anthranilate → 1-(2-Carboxyphenylamino)-1-deoxy-D-ribulose 5-phosphate  (cytosol)
   Genes: WP_078546088.1

11. Indole-3-glycerol-phosphate synthase, EC 4.1.1.48
   1-(2-Carboxyphenylamino)-1-deoxy-D-ribulose 5-phosphate + H+ → C'-(3-Indolyl)-glycerol 3-phosphate + CO2 + H2O  (cytosol)
   Genes: WP_078546087.1

12. Tryptophan synthase (indoleglycerol phosphate), EC 4.2.1.20
   C'-(3-Indolyl)-glycerol 3-phosphate + L-Serine → Glyceraldehyde 3-phosphate + H2O + L-Tryptophan  (cytosol)
   Genes: WP_078546089.1 and WP_078546090.1

13. Phenylalanine transaminase, EC 2.6.1.9
   2-Oxoglutarate + L-Phenylalanine ⇌ L-Glutamate + Phenylpyruvate  (cytosol)
   Genes: WP_078543614.1 or WP_078543942.1 or WP_078544931.1 or WP_078546091.1 or WP_078550114.1 or WP_078550589.1

14. Tyrosine transaminase, EC 2.6.1.1, 2.6.1.5, 2.6.1.57
   2-Oxoglutarate + L-Tyrosine ⇌ 3-(4-Hydroxyphenyl)pyruvate + L-Glutamate  (cytosol)
   Genes: WP_078543614.1 or WP_078543942.1 or WP_078546091.1 or WP_078550114.1 or WP_078550589.1

15. Chorismate mutase, EC 5.4.99.5
   Chorismate → Prephenate  (cytosol)
   Genes: WP_078545050.1 or WP_078545361.1 or WP_078546084.1

16. Prephenate dehydrogenase, EC 1.3.1.12
   NAD+ + Prephenate → 3-(4-Hydroxyphenyl)pyruvate + CO2 + NADH  (cytosol)
   Genes: WP_078546092.1

17. Prephenate dehydratase, EC 4.2.1.91
   H+ + Prephenate → CO2 + H2O + Phenylpyruvate  (cytosol)
   Genes: WP_078545363.1

Subsystem: Tyrosine, Tryptophan, and Phenylalanine Metabolism